Lachancea_thermotolerans (Yeast-Species-GEMs, models): Amino sugar and nucleotide sugar metabolism
Organism: Lachancea thermotolerans
19 reactions and 23 genes.

- ATP + D-galactose -> ADP + alpha-D-galactose 1-phosphate + H+ in the cytoplasm. galactokinase (EC 2.7.1.6), encoded by GAL1 [C5DBE5_LACTC]. KEGG R01092; MetaNetX MNXR99985.
- alpha-D-galactose 1-phosphate + H+ + UTP -> diphosphate + UDP-D-galactose in the cytoplasm. galactose-1-phosphate uridylyltransferase (EC 2.7.7.12), encoded by GAL7 [C5DBE7_LACTC]. KEGG R00502; MetaNetX MNXR100014.
- UDP-D-glucose <-> UDP-D-galactose in the cytoplasm. UDPglucose 4-epimerase (EC 5.1.3.2, 5.1.3.3), encoded by GAL10 [C5DBE6_LACTC]. MetaNetX MNXR105057.
- alpha-D-galactose 1-phosphate + UDP-D-glucose <-> D-glucose 1-phosphate + UDP-D-galactose in the cytoplasm. UDPglucose--hexose-1-phosphate uridylyltransferase (EC 2.7.7.12), encoded by GAL7 [C5DBE7_LACTC]. KEGG R00955; MetaNetX MNXR105090.
- D-glucose 6-phosphate <-> D-glucose 1-phosphate in the cytoplasm. phosphoglucomutase (EC 5.4.2.2), encoded by PGM2 [YMR105C] or PGM1 [C5DGF0_LACTC]. KEGG R08639; MetaNetX MNXR102548.
- D-glucose 1-phosphate + H+ + UTP <-> diphosphate + UDP-D-glucose in the cytoplasm. UTP-glucose-1-phosphate uridylyltransferase (EC 2.7.7.9), encoded by UGP1 [C5DGQ6_LACTC]. KEGG R00289; MetaNetX MNXR100022.
- ATP + D-fructose -> ADP + D-fructose 6-phosphate + H+ in the cytoplasm. hexokinase (D-fructose:ATP) (EC 2.7.1.1), encoded by YLR446W [C5DFN3_LACTC] or HXK1 [YFR053C] or HXK2 [C5DLG0_LACTC]. KEGG R00760; MetaNetX MNXR106668.
- D-glucose 6-phosphate <-> D-fructose 6-phosphate in the cytoplasm. glucose-6-phosphate isomerase (EC 5.3.1.9), encoded by PGI1 [C5DII0_LACTC]. KEGG R00771; MetaNetX MNXR106678.
- D-fructose 6-phosphate + L-glutamine -> alpha-D-glucosamine 6-phosphate + L-glutamate in the cytoplasm. glutamine-fructose-6-phosphate transaminase (EC 2.6.1.16), encoded by GFA1 [C5DGI2_LACTC]. KEGG R00768; MetaNetX MNXR106675.
- acetyl-CoA + alpha-D-glucosamine 6-phosphate <-> CoA + H+ + N-acetyl-D-glucosamine 6-phosphate in the cytoplasm. N-acetylglucosamine-6-phosphate synthase (EC 2.3.1.4), encoded by GNA1 [C5DBI7_LACTC]. KEGG R02058; MetaNetX MNXR95248.
- D-mannose 6-phosphate <-> D-fructose 6-phosphate in the cytoplasm. mannose-6-phosphate isomerase (EC 5.3.1.8), encoded by PMI40 [C5DJ34_LACTC]. KEGG R00772; MetaNetX MNXR106679.
- ATP + D-glucose -> ADP + D-glucose 6-phosphate + H+ in the cytoplasm. hexokinase (D-glucose:ATP) (EC 2.7.1.1, 2.7.1.2), encoded by YLR446W [C5DFN3_LACTC] or GLK1 [YCL040W] or HXK1 [YFR053C] or HXK2 [C5DLG0_LACTC]. KEGG R00299; MetaNetX MNXR100612.
- ATP + D-mannose -> ADP + D-mannose 6-phosphate + H+ in the cytoplasm. hexokinase (D-mannose:ATP) (EC 2.7.1.1), encoded by YLR446W [C5DFN3_LACTC] or HXK1 [YFR053C] or HXK2 [C5DLG0_LACTC]. KEGG R01326; MetaNetX MNXR95795.
- D-mannose 1-phosphate <-> D-mannose 6-phosphate in the cytoplasm. phosphomannomutase (EC 5.4.2.8), encoded by SEC53 [C5DNR1_LACTC]. KEGG R01818; MetaNetX MNXR101729.
- D-mannose 1-phosphate + GTP + H+ -> diphosphate + GDP-alpha-D-mannose in the cytoplasm. mannose-1-phosphate guanylyltransferase (EC 2.7.7.13), encoded by PSA1 [C5DFC2_LACTC]. KEGG R00885; MetaNetX MNXR101375.
- alpha-D-ribose 1-phosphate(2-) <-> ribose-5-phosphate in the cytoplasm. phosphopentomutase (EC 5.4.2.2, 5.4.2.7), encoded by PGM1 [C5DGF0_LACTC] or PGM2 [YMR105C] or PRM15 [C5DDU5_LACTC]. MetaNetX MNXR103115.
- H+ + N-acetyl-alpha-D-glucosamine 1-phosphate + UTP <-> diphosphate + UDP-N-acetyl-alpha-D-glucosamine in the cytoplasm. UDP-N-acetylglucosamine diphosphorylase (EC 2.7.7.23), encoded by QRI1 [C5DL46_LACTC]. KEGG R00416; MetaNetX MNXR106519.
- UDP-N-acetyl-alpha-D-glucosamine -> chitin + H+ + UDP in the cytoplasm. chitin synthase (EC 2.4.1.16), encoded by CHS3 [C5DBE2_LACTC] or CHS2 [YBR038W] or CHS1 [C5DD10_LACTC]. KEGG R02335; MetaNetX MNXR107446.
- chitin [cytoplasm] + H2O [cytoplasm] -> acetate [cytoplasm] + chitosan [cell envelope] + H+ [cytoplasm]. chitin deacetylase (EC 3.5.1.41), encoded by CDA1 [YLR307W] or CDA2 [C5E314_LACTC]. KEGG R02333; MetaNetX MNXR107444.

Genes: CDA1, CDA2, CHS3, CHS2, CHS1, GAL1, GAL7, PGI1, GFA1, YLR446W, HXK1, HXK2, GLK1, PSA1, PMI40, GNA1, PGM2, PGM1, SEC53, PRM15, QRI1, GAL10, UGP1